Solute transport > carrier-mediated transport > ZIP family > metal cation transporter (ZIP13)
Utricularia gibba, MapMan bin assignment (PLAZA 5.0)

Identifier: 24.2.11.2
Parent bin: Solute transport > carrier-mediated transport > ZIP family

Genes assigned to this bin (1):
- unitig_747.g21293
